Clusters of the STRING functional association network
Organism: Pantoea agglomerans

Cobalamin-independent methionine synthase MetE, C-terminal/archaeal, and Aspartate/other aminotransferase: metK_1, metE_2, tyrB, mdeA_1, metE_1
Aromatic amino acid family metabolic process, and Anthranilate synthase/para-aminobenzoate synthase like domain: aroC, quiA_2, pheA, tyrA, aroF, aroQ_1, aroE, pabA, aroB_3, aroK_1, entC_2, aroL, aroG_3, ybiB, aroA, aroH, trpE, trpD_2, trpD_1, trpC, trpB, trpA, pabB
Aromatic amino acid family metabolic process, and Anthranilate synthase/para-aminobenzoate synthase like domain: aroC, pheA, tyrA, aroE, pabA, aroB_3, aroK_1, entC_2, aroL, ybiB, aroA, trpE, trpD_2, trpD_1, trpC, trpB, trpA, pabB
Tryptophan metabolic process, and Anthranilate synthase/para-aminobenzoate synthase like domain: pabA, entC_2, ybiB, trpE, trpD_2, trpD_1, trpC, trpB, trpA, pabB
Tryptophan biosynthesis: trpD_1, trpC, trpB, trpA, pabB
Chorismate metabolic process: aroC, pheA, tyrA, aroE, aroB_3, aroK_1, aroL, aroA
Ribonucleoside monophosphate biosynthetic process, and Glycine metabolic process: purF, purC_2, uraA, purM, purN, guaA_1, glyA_1, purL_3, thyA_2, lgt_1, ygfZ, gcvP_3, gcvH, gcvT, ygfA, purA, pyrE, fre, purD_1, purH_3, pyrI, pyrB, carA, carB_4, folA, guaC, hpt, gpt, apt, purK, purE, folD, pyrD_1, pyrC, purB_1, pyrF_2, purU, purT_2
Ribonucleoside monophosphate biosynthetic process: purF, purC_2, uraA, purM, purN, guaA_1, purL_3, purA, pyrE, fre, purD_1, purH_3, pyrI, pyrB, carA, carB_4, guaC, hpt, gpt, apt, purK, purE, pyrD_1, pyrC, purB_1, pyrF_2
Purine nucleoside monophosphate biosynthetic process: purF, purC_2, purM, purN, guaA_1, purL_3, purA, purD_1, purH_3, guaC, hpt, gpt, apt, purK, purE, purB_1
De novo IMP biosynthetic process: purF, purC_2, purM, purN, purL_3, purD_1, purH_3, purK, purE, purB_1
De novo IMP biosynthetic process: purC_2, purL_3, purK, purE, purB_1
De novo IMP biosynthetic process: purF, purM, purN, purD_1, purH_3
Purine salvage, and NAD synthase: guaA_1, purA, guaC, hpt, gpt, apt
Pyrimidine biosynthesis: pyrI, pyrB, carA, carB_4, pyrD_1, pyrC
One carbon pool by folate, and Glycine cleavage complex: glyA_1, thyA_2, lgt_1, ygfZ, gcvP_3, gcvH, gcvT, ygfA, folA, folD, purU, purT_2
Glycine catabolic process, and Glycine biosynthetic process: glyA_1, ygfZ, gcvP_3, gcvH, gcvT
Lysine biosynthesis, and N-succinyltransferase activity: dapA_2, lysA_1, dapB, dapD_1, ldcC_2, dapA_3
Cysteine and methionine metabolism, and Cyanoamino acid metabolism: cysK, sseA, pepB, gshA_2, gshB_2, metC_1, pheC, bltD, speG_1, cysE_1, ywrD_2, aspA_3, pepA, pepD_2, cysM_4, asnB, iaaA_2, aspC_3, pepN, malY, ansA_2, patB, dcyD
Glutathione metabolism, and Cysteine metabolic process: cysK, sseA, pepB, gshA_2, gshB_2, metC_1, cysE_1, ywrD_2, pepA, pepD_2, cysM_4, pepN, malY, patB, dcyD
Putative C-S lyase, and Transsulfuration: sseA, metC_1, malY, patB, dcyD
Cytosol aminopeptidase family, catalytic domain, and Gamma-glutamyltranspeptidase: pepB, ywrD_2, pepA, pepD_2, pepN
Asparaginase activity, and Asparagine synthase: aspA_3, asnB, iaaA_2, aspC_3, ansA_2
Ribosome: rplY, rplS_2, rpsP, rpsU, rplI, rpsR, rpsF, rplQ, rpoA, rpsD, rpsK, AOE39237.1, secY, rplO, rpmD, rpsE, rplR, rplF, rpsH, rpsN, rplE, rplX, rplN, rpsQ, rpmC, rplP, rpsC, rplV_1, rpsS, rplB_1, rplW, rplD, rplC, AOE39260.1, fusA_1, rpsG, rpsL, rpmG, rpmB, rplK, rplA, rplJ, rplL, efp, rplM, rpsI, rplU, rpmA, AOE40034.1, rpsT, rpsB, AOE40521.1, infA, rpmF, rpmI, rplT
Citrate cycle (TCA cycle), and Valine, leucine and isoleucine biosynthesis: poxB_1, gabD, maeA_2, AOE38607.1, mdh, pckA_1, mqo_1, ilvC, ilvA, ilvD, ilvE, ilvM, ilvG_1, ppc_2, aspC_1, dmlA, AOE40194.1, leuC_2, leuB_3, leuA_2, ilvI_1, ilvH, pdhR_3, aceE, aceF, lpdA, acnB_3, adk, gltA_2, AOE40593.1, sdhD, sdhA_4, sdhB_1, sucA, sucB, sucC, sucD, chiP, poxB_3, sad_1, icd_2, ppsA, pykF, fumC, leuA_1, aldA_1, ldhA_1, acnA_3, pykA_2
Citrate cycle (TCA cycle), and Aldehyde dehydrogenase, cysteine active site: gabD, maeA_2, mdh, pckA_1, mqo_1, ppc_2, acnB_3, gltA_2, AOE40593.1, sdhD, sdhA_4, sdhB_1, sucA, sucB, sucC, sucD, sad_1, icd_2, ppsA, fumC, acnA_3
Citrate cycle (TCA cycle): gabD, acnB_3, gltA_2, AOE40593.1, sdhD, sdhA_4, sdhB_1, sucA, sucB, sucC, sucD, sad_1, icd_2, acnA_3
Succinate dehydrogenase activity, and CoA-ligase: AOE40593.1, sdhD, sdhA_4, sdhB_1, sucC, sucD
Ribosome: rplS_2, rpsP, rplI, rpsR, rpsF, rplQ, rpoA, rpsD, rpsK, AOE39237.1, secY, rplO, rpmD, rpsE, rplR, rplF, rpsH, rpsN, rplE, rplX, rplN, rpsQ, rpmC, rplP, rpsC, rplV_1, rpsS, rplB_1, rplW, rplD, rplC, AOE39260.1, fusA_1, rpsG, rpsL, rpmG, rpmB, rplK, rplA, rplJ, rplL, rplM, rpsI, rplU, rpmA, AOE40034.1, rpsB, rpmF, rpmI, rplT
Malate dehydrogenase activity, and Phosphoenolpyruvate carboxykinase activity: maeA_2, mdh, pckA_1, mqo_1, ppc_2, ppsA, fumC
Ribosome: rpsF, rplQ, rpsK, AOE39237.1, secY, rplO, rpmD, rpsE, rplR, rplF, rpsH, rpsN, rplE, rplX, rplN, rpsQ, rpmC, rplP, rpsC, rplV_1, rpsS, rplB_1, rplW, rplD, rplC, AOE39260.1, fusA_1, rpsG, rpsL, rplK, rplA, rplJ, rplL, rplM, rpsI, AOE40034.1, rpsB
Ribosome: rpsF, rplQ, rpsK, AOE39237.1, secY, rplO, rpmD, rpsE, rplR, rplF, rpsH, rpsN, rplE, rplX, rplN, rpsQ, rpmC, rplP, rpsC, rplV_1, rpsS, rplB_1, rplW, rplD, rplC, AOE39260.1, rpsG, rpsL, rplM, rpsI, AOE40034.1, rpsB
Valine, leucine and isoleucine biosynthesis, and Pyruvate kinase: poxB_1, AOE38607.1, ilvC, ilvA, ilvD, ilvE, ilvM, ilvG_1, aspC_1, dmlA, AOE40194.1, leuC_2, leuB_3, leuA_2, ilvI_1, ilvH, adk, chiP, poxB_3, pykF, leuA_1, aldA_1, ldhA_1, pykA_2
Valine, leucine and isoleucine biosynthesis: AOE38607.1, ilvC, ilvA, ilvD, ilvE, ilvM, ilvG_1, aspC_1, dmlA, AOE40194.1, leuC_2, leuB_3, leuA_2, ilvI_1, ilvH, leuA_1
Valine, leucine and isoleucine biosynthesis: ilvC, ilvA, ilvD, ilvM, ilvG_1, dmlA, AOE40194.1, leuC_2, leuB_3, ilvI_1, ilvH
Branched-chain amino acid biosynthesis, and ACT domain: ilvC, ilvA, ilvD, ilvM, ilvG_1
Ribosome: secY, rplO, rpmD, rpsE, rplR, rplF, rpsH, rpsN, rplE, rplX, rplN, rpmC, rplP, rpsC, rplV_1, rplB_1, rplW, rplD, rplC, AOE39260.1
Ribosome: secY, rplO, rpmD, rpsE, rplR, rplF, rpsH, rpsN, rplE, rplX, rpmC, rplW
HMGL-like, and Aminotransferase class IV: AOE38607.1, ilvE, aspC_1, leuA_2, leuA_1
Mixed, incl. Pyruvate kinase, and Lactate oxidation: chiP, poxB_3, aldA_1, ldhA_1, pykA_2
rRNA-binding: rplO, rplR, rplF, rpsH, rpsN, rplE
